Pathway: Folate biosynthesis - Haloferax larsenii
KEGG pathway hls00790
Organism: Haloferax larsenii (Prokaryotes > Archaea > Methanobacteriota > Haloferax)
Derived from the reference map by orthology, which does not show that the pathway is active here.
Class: Metabolism > Metabolism of cofactors and vitamins

Molybdenum cofactor biosynthesis, GTP => molybdenum cofactor (module M00880, complete in this genome):
Step 1: GTP => (8S)-3',8-Cyclo-7,8-dihydroguanosine 5'-triphosphate. GTP + S-Adenosyl-L-methionine + Reduced acceptor <=> (8S)-3',8-Cyclo-7,8-dihydroguanosine 5'-triphosphate + 5'-Deoxyadenosine + L-Methionine + Acceptor (R09394, EC 4.1.99.22). Catalysed by GTP 3',8-cyclase: moaA (KU306_14595).
Step 2: (8S)-3',8-Cyclo-7,8-dihydroguanosine 5'-triphosphate => Precursor Z. (8S)-3',8-Cyclo-7,8-dihydroguanosine 5'-triphosphate + H2O <=> Precursor Z + Diphosphate (R11372, EC 4.6.1.17). Catalysed by cyclic pyranopterin monophosphate synthase: moaC (KU306_11555).
Step 3: Precursor Z => Molybdopterin. Precursor Z + 2 Thiocarboxy-[sulfur-carrier protein] <=> Molybdopterin + 2 Sulfur-carrier protein (R09395, EC 2.8.1.12). Catalysed by molybdopterin synthase catalytic subunit: KU306_03310.
Step 4: Molybdopterin => Adenylated molybdopterin. ATP + Molybdopterin <=> Diphosphate + Adenylated molybdopterin (R09726, EC 2.7.7.75). Catalysed by molybdopterin adenylyltransferase: KU306_15430.
Step 5: Adenylated molybdopterin => Molybdoenzyme molybdenum cofactor. Adenylated molybdopterin + Molybdate <=> Molybdoenzyme molybdenum cofactor + AMP + H2O (R09735, EC 2.10.1.1). Catalysed by molybdopterin molybdotransferase: KU306_01730, KU306_01735.

Further reactions:
* 7,8-Dihydroneopterin => 6-(Hydroxymethyl)-7,8-dihydropterin. 7,8-Dihydroneopterin <=> Glycolaldehyde + 6-(Hydroxymethyl)-7,8-dihydropterin (R03504, EC 4.1.2.25). Catalysed by dihydroneopterin aldolase: KU306_07140.
* 6-(Hydroxymethyl)-7,8-dihydropterin => 6-Hydroxymethyl-7,8-dihydropterin diphosphate. ATP + 6-(Hydroxymethyl)-7,8-dihydropterin <=> AMP + 6-Hydroxymethyl-7,8-dihydropterin diphosphate (R03503, EC 2.7.6.3). Catalysed by 2-amino-4-hydroxy-6-hydroxymethyldihydropteridine diphosphokinase: KU306_13945.
* 6-(Hydroxymethyl)-7,8-dihydropterin => Dihydropteroate. 6-(Hydroxymethyl)-7,8-dihydropterin + 4-Aminobenzoate <=> Dihydropteroate + H2O (R03066, EC 2.5.1.15). Catalysed by dihydropteroate synthase: KU306_15275; dihydrofolate synthase / dihydropteroate synthase: folP (KU306_10120).
* 6-Hydroxymethyl-7,8-dihydropterin diphosphate => Dihydropteroate. 6-Hydroxymethyl-7,8-dihydropterin diphosphate + 4-Aminobenzoate <=> Diphosphate + Dihydropteroate (R03067, EC 2.5.1.15). Catalysed by dihydropteroate synthase: KU306_15275; dihydrofolate synthase / dihydropteroate synthase: folP.
* Dihydropteroate => Dihydrofolate. ATP + Dihydropteroate + L-Glutamate <=> ADP + Orthophosphate + Dihydrofolate (R02237, EC 6.3.2.12). Catalysed by dihydrofolate synthase / dihydropteroate synthase: folP.
* Dihydrofolate <=> Tetrahydrofolate. Tetrahydrofolate + NAD+ <=> Dihydrofolate + NADH + H+ (R00936, EC 1.5.1.3). Catalysed by dihydrofolate reductase: KU306_13885.
* Dihydrofolate <=> Tetrahydrofolate. Tetrahydrofolate + NADP+ <=> Dihydrofolate + NADPH + H+ (R00939, EC 1.5.1.3). Catalysed by dihydrofolate reductase: KU306_13885.
* 7,8-Dihydroneopterin 3'-triphosphate => 6-Carboxy-5,6,7,8-tetrahydropterin. 7,8-Dihydroneopterin 3'-triphosphate + H2O <=> 6-Carboxy-5,6,7,8-tetrahydropterin + Acetaldehyde + Triphosphate (R09959, EC 4.1.2.50). Catalysed by 6-pyruvoyltetrahydropterin/6-carboxytetrahydropterin synthase: KU306_11135, KU306_13745.
* 6-Carboxy-5,6,7,8-tetrahydropterin => 7-Carboxy-7-carbaguanine. 6-Carboxy-5,6,7,8-tetrahydropterin <=> 7-Carboxy-7-carbaguanine + Ammonia (R10002, EC 4.3.99.3). Catalysed by 7-carboxy-7-deazaguanine synthase: KU306_13740.
* 7-Carboxy-7-carbaguanine => 7-Cyano-7-carbaguanine. 2 ATP + Ammonia + 7-Carboxy-7-carbaguanine <=> 2 AMP + 2 Diphosphate + 7-Cyano-7-carbaguanine (R09978, EC 6.3.4.20). Catalysed by 7-cyano-7-deazaguanine synthase: queC (KU306_13735).
* 7,8-Dihydroneopterin 3'-triphosphate => 6-Pyruvoyltetrahydropterin. 7,8-Dihydroneopterin 3'-triphosphate <=> 6-Pyruvoyltetrahydropterin + Triphosphate (R04286, EC 4.2.3.12). Catalysed by 6-pyruvoyltetrahydropterin/6-carboxytetrahydropterin synthase: KU306_11135, KU306_13745.
* GTP => 7,8-Dihydroneopterin 2',3'-cyclic phosphate. GTP + H2O <=> 7,8-Dihydroneopterin 2',3'-cyclic phosphate + Formate + Diphosphate (R10348, EC 3.5.4.39). Catalysed by GTP cyclohydrolase IV: mptA (KU306_01495).
* Dihydrofolate <=> Folate. Dihydrofolate + NAD+ <=> Folate + NADH + H+ (R02235, EC 1.5.1.3). Catalysed by dihydrofolate reductase: KU306_13885.
* Folate => Tetrahydrofolate. Tetrahydrofolate + 2 NAD+ <=> Folate + 2 NADH + 2 H+ (R00937, EC 1.5.1.3). Catalysed by dihydrofolate reductase: KU306_13885.
* Folate => Tetrahydrofolate. Tetrahydrofolate + 2 NADP+ <=> Folate + 2 NADPH + 2 H+ (R00940, EC 1.5.1.3). Catalysed by dihydrofolate reductase: KU306_13885.
* Dihydrofolate <=> Folate. Dihydrofolate + NADP+ <=> Folate + NADPH + H+ (R02236, EC 1.5.1.3). Catalysed by dihydrofolate reductase: KU306_13885.
* 4a-Hydroxytetrahydrobiopterin => Dihydrobiopterin. 4a-Hydroxytetrahydrobiopterin <=> Dihydrobiopterin + H2O (R04734, EC 4.2.1.96). Catalysed by 4a-hydroxytetrahydrobiopterin dehydratase: KU306_01705.
* 7,8-Dihydrobiopterin => Tetrahydrobiopterin. Tetrahydrobiopterin + NADP+ <=> 7,8-Dihydrobiopterin + NADPH + H+ (R11765, EC 1.5.1.3). Catalysed by dihydrofolate reductase: KU306_13885.
* Molybdoenzyme molybdenum cofactor => Guanylyl molybdenum cofactor. Molybdoenzyme molybdenum cofactor + GTP <=> Guanylyl molybdenum cofactor + Diphosphate (R11581, EC 2.7.7.77). Catalysed by molybdenum cofactor guanylyltransferase: KU306_18380.
* 5-Phospho-alpha-D-ribose 1-diphosphate + 4-Hydroxybenzoate => 4-(beta-D-Ribofuranosyl)phenol 5'-phosphate. 5-Phospho-alpha-D-ribose 1-diphosphate + 4-Hydroxybenzoate <=> 4-(beta-D-Ribofuranosyl)phenol 5'-phosphate + CO2 + Diphosphate (R11102, EC 2.4.2.54). Catalysed by beta-ribofuranosylaminobenzene 5'-phosphate synthase: KU306_15520.

Modules complete in this genome:
* Molybdenum cofactor biosynthesis, GTP => molybdenum cofactor (M00880)
